Pathway: Porphyrin metabolism - Yersinia enterocolitica FORC_002
KEGG pathway yef00860
Organism: Yersinia enterocolitica FORC_002 (Prokaryotes > Bacteria > Enterobacteria > Yersinia)
Derived from the reference map by orthology, which does not show that the pathway is active here.
Class: Metabolism > Metabolism of cofactors and vitamins

Porphyrins are a group of chemical compounds with the backbone ring structure consisting of four linked pyrrole units. Metal complexes of porphyrins, as well as those of corrinoids with the one-carbon shorter ring structure, play important biological roles. They include iron-containing heme, magnesium-containing chlorophyll, nickel-containing coenzyme F430 and cobalt-containing cobamide (such as vitamin B12 coenzyme) as shown in this map.

Heme biosynthesis, plants and bacteria, glutamate => heme (module M00121, complete in this genome):
1) L-Glutamate => L-Glutamyl-tRNA(Glu). tRNA(Glu) + L-Glutamate + ATP <=> L-Glutamyl-tRNA(Glu) + Diphosphate + AMP (R05578, EC 6.1.1.17). Catalysed by glutamyl-tRNA synthetase: FORC2_1237.
2) L-Glutamyl-tRNA(Glu) => (S)-4-Amino-5-oxopentanoate. L-Glutamyl-tRNA(Glu) + NADPH + H+ <=> (S)-4-Amino-5-oxopentanoate + tRNA(Glu) + NADP+ (R04109, EC 1.2.1.70). Catalysed by glutamyl-tRNA reductase: FORC2_1835.
3) (S)-4-Amino-5-oxopentanoate => 5-Aminolevulinate. 5-Aminolevulinate <=> (S)-4-Amino-5-oxopentanoate (R02272, EC 5.4.3.8). Catalysed by glutamate-1-semialdehyde 2,1-aminomutase: FORC2_3365.
4) 5-Aminolevulinate => Porphobilinogen. 2 5-Aminolevulinate <=> Porphobilinogen + 2 H2O (R00036, EC 4.2.1.24). Catalysed by porphobilinogen synthase: FORC2_3840.
5) Porphobilinogen => Hydroxymethylbilane. 4 Porphobilinogen + H2O <=> Hydroxymethylbilane + 4 Ammonia (R00084, EC 2.5.1.61). Catalysed by hydroxymethylbilane synthase: FORC2_3913.
6) Hydroxymethylbilane => Uroporphyrinogen III. Hydroxymethylbilane <=> Uroporphyrinogen III + H2O (R03165, EC 4.2.1.75). Catalysed by uroporphyrinogen-III synthase: FORC2_3914.
7) Uroporphyrinogen III => Coproporphyrinogen III. Uroporphyrinogen III <=> Coproporphyrinogen III + 4 CO2 (R03197, EC 4.1.1.37). Catalysed by uroporphyrinogen decarboxylase: FORC2_3808.
8) Coproporphyrinogen III => Protoporphyrinogen IX. Coproporphyrinogen III + Oxygen <=> Protoporphyrinogen IX + 2 CO2 + 2 H2O (R03220, EC 1.3.3.3). Catalysed by coproporphyrinogen III oxidase: FORC2_1205. Alternatively: Coproporphyrinogen III + 2 S-Adenosyl-L-methionine <=> Protoporphyrinogen IX + 2 CO2 + 2 L-Methionine + 2 5'-Deoxyadenosine (R06895, EC 1.3.98.3). Catalysed by oxygen-independent coproporphyrinogen III oxidase: FORC2_4070.
9) Protoporphyrinogen IX => Protoporphyrin. Protoporphyrinogen IX + 3 Quinone <=> Protoporphyrin + 3 Hydroquinone (R09489, EC 1.3.5.3). Catalysed by menaquinone-dependent protoporphyrinogen oxidase: FORC2_3831.
10) Protoporphyrin => Heme. Protoporphyrin + Fe2+ <=> Heme + 2 H+ (R00310, EC 4.98.1.1). Catalysed by protoporphyrin/coproporphyrin ferrochelatase: FORC2_3050.

Cobalamin biosynthesis, cobyrinate a,c-diamide => cobalamin (module M00122, complete in this genome):
1) Cob(II)yrinate a,c diamide => Adenosyl cobyrinate a,c diamide. 2 ATP + 2 Cob(II)yrinate a,c diamide + [Reduced NADPH---hemoprotein reductase] <=> 2 Triphosphate + 2 Adenosyl cobyrinate a,c diamide + [Oxidized NADPH---hemoprotein reductase] (R12184, EC 2.5.1.17). Catalysed by cob(I)alamin adenosyltransferase: FORC2_0159, FORC2_1968.
2) Adenosyl cobyrinate a,c diamide => Adenosyl cobyrinate hexaamide. Adenosyl cobyrinate a,c diamide + 4 L-Glutamine + 4 ATP + 4 H2O <=> Adenosyl cobyrinate hexaamide + 4 L-Glutamate + 4 Orthophosphate + 4 ADP (R05225, EC 6.3.5.10). Catalysed by adenosylcobyric acid synthase: FORC2_2690.
3) Adenosyl cobyrinate hexaamide => Adenosyl cobinamide. ATP + Adenosyl cobyrinate hexaamide + (R)-1-Aminopropan-2-ol <=> ADP + Orthophosphate + Adenosyl cobinamide (R07302, EC 6.3.1.10). Catalysed by adenosylcobinamide-phosphate synthase: FORC2_2705.
4) Adenosyl cobinamide => Adenosyl cobinamide phosphate. Adenosyl cobinamide + ATP <=> Adenosyl cobinamide phosphate + ADP (R05221, EC 2.7.1.156). Catalysed by adenosylcobinamide kinase / adenosylcobinamide-phosphate guanylyltransferase: FORC2_2689. Alternatively: Adenosyl cobinamide + GTP <=> Adenosyl cobinamide phosphate + GDP (R06558, EC 2.7.1.156). Catalysed by adenosylcobinamide kinase / adenosylcobinamide-phosphate guanylyltransferase: FORC2_2689.
* Alternative to steps 3-4: Adenosyl cobyrinate hexaamide => Adenosyl cobinamide phosphate. Adenosyl cobyrinate hexaamide + D-1-Aminopropan-2-ol O-phosphate + ATP <=> Adenosyl cobinamide phosphate + ADP + Orthophosphate (R06529, EC 6.3.1.10). Catalysed by adenosylcobinamide-phosphate synthase: FORC2_2705.
5) Adenosyl cobinamide phosphate => Adenosine-GDP-cobinamide. Adenosyl cobinamide phosphate + GTP <=> Adenosine-GDP-cobinamide + Diphosphate (R05222, EC 2.7.7.62). Catalysed by adenosylcobinamide kinase / adenosylcobinamide-phosphate guanylyltransferase: FORC2_2689.
6) New starting compound: Dimethylbenzimidazole => N1-(5-Phospho-alpha-D-ribosyl)-5,6-dimethylbenzimidazole. Nicotinate D-ribonucleotide + Dimethylbenzimidazole <=> Nicotinate + N1-(5-Phospho-alpha-D-ribosyl)-5,6-dimethylbenzimidazole + H+ (R04148, EC 2.4.2.21). Catalysed by nicotinate-nucleotide--dimethylbenzimidazole phosphoribosyltransferase: FORC2_2686.
7) N1-(5-Phospho-alpha-D-ribosyl)-5,6-dimethylbenzimidazole => alpha-Ribazole. N1-(5-Phospho-alpha-D-ribosyl)-5,6-dimethylbenzimidazole + H2O <=> alpha-Ribazole + Orthophosphate (R04594, EC 3.1.3.73). Catalysed by alpha-ribazole phosphatase: FORC2_2687.
8) Adenosine-GDP-cobinamide + alpha-Ribazole => Cobamide coenzyme. Cobamide coenzyme + GMP <=> Adenosine-GDP-cobinamide + alpha-Ribazole (R05223, EC 2.7.8.26). Catalysed by adenosylcobinamide-GDP ribazoletransferase: FORC2_2688.

Siroheme biosynthesis, glutamyl-tRNA => siroheme (module M00846, complete in this genome):
1) L-Glutamyl-tRNA(Glu) => (S)-4-Amino-5-oxopentanoate. Reaction R04109 (FORC2_1835), as in step 2 of module M00121.
2) (S)-4-Amino-5-oxopentanoate => 5-Aminolevulinate. Reaction R02272 (FORC2_3365), as in step 3 of module M00121.
3) 5-Aminolevulinate => Porphobilinogen. Reaction R00036 (FORC2_3840), as in step 4 of module M00121.
4) Porphobilinogen => Hydroxymethylbilane. Reaction R00084 (FORC2_3913), as in step 5 of module M00121.
5) Hydroxymethylbilane => Uroporphyrinogen III. Reaction R03165 (FORC2_3914), as in step 6 of module M00121.
6) Uroporphyrinogen III => Precorrin 2. 2 S-Adenosyl-L-methionine + Uroporphyrinogen III <=> 2 S-Adenosyl-L-homocysteine + Precorrin 2 (R03194, EC 2.1.1.107). Catalysed by uroporphyrin-III C-methyltransferase / precorrin-2 dehydrogenase / sirohydrochlorin ferrochelatase: FORC2_0226, FORC2_3339; uroporphyrin-III C-methyltransferase: FORC2_0156, FORC2_2729; uroporphyrin-III C-methyltransferase: FORC2_3915.
7) Precorrin 2 => Sirohydrochlorin. Precorrin 2 + NAD+ <=> Sirohydrochlorin + NADH + H+ (R03947, EC 1.3.1.76). Catalysed by uroporphyrin-III C-methyltransferase / precorrin-2 dehydrogenase / sirohydrochlorin ferrochelatase: FORC2_0226, FORC2_3339.
8) Sirohydrochlorin => Siroheme. Siroheme + 2 H+ <=> Fe2+ + Sirohydrochlorin (R02864, EC 4.99.1.4). Catalysed by uroporphyrin-III C-methyltransferase / precorrin-2 dehydrogenase / sirohydrochlorin ferrochelatase: FORC2_0226, FORC2_3339.

Cobalamin biosynthesis, anaerobic, uroporphyrinogen III => sirohydrochlorin => cobyrinate a,c-diamide (module M00924, partly present):
1) Uroporphyrinogen III => Precorrin 2. Reaction R03194 (FORC2_0226, FORC2_3339, FORC2_0156, FORC2_2729, FORC2_3915), as in step 6 of module M00846.
2) Precorrin 2 => Sirohydrochlorin. Reaction R03947 (FORC2_0226, FORC2_3339), as in step 7 of module M00846.
3) Sirohydrochlorin => Cobalt-sirohydrochlorin. Sirohydrochlorin + Cobalt ion <=> Cobalt-sirohydrochlorin + 2 H+ (R05807, EC 4.99.1.3). Catalysed by sirohydrochlorin cobaltochelatase: FORC2_2696.
4) Cobalt-sirohydrochlorin => Cobalt-factor III. Cobalt-sirohydrochlorin + S-Adenosyl-L-methionine <=> Cobalt-factor III + S-Adenosyl-L-homocysteine (R05808, EC 2.1.1.151). Catalysed by precorrin-2/cobalt-factor-2 C20-methyltransferase: FORC2_2695.
5) Cobalt-factor III => Cobalt-precorrin 4. S-Adenosyl-L-methionine + Cobalt-factor III + Reduced acceptor <=> S-Adenosyl-L-homocysteine + Cobalt-precorrin 4 + Acceptor (R11580, EC 2.1.1.272). Catalysed by precorrin-3B C17-methyltransferase / cobalt-factor III methyltransferase: FORC2_2698.
6) Cobalt-precorrin 4 => Cobalt-precorrin 5A. Cobalt-precorrin 4 + S-Adenosyl-L-methionine <=> Cobalt-precorrin 5A + S-Adenosyl-L-homocysteine (R05810, EC 2.1.1.271). Catalysed by precorrin-4/cobalt-precorrin-4 C11-methyltransferase: FORC2_2700.
7) Cobalt-precorrin 5A => Cobalt-precorrin 5B. Cobalt-precorrin 5A + H2O <=> Cobalt-precorrin 5B + Acetaldehyde (R07772, EC 3.7.1.12). Catalysed by cobalt-precorrin 5A hydrolase: FORC2_2699.
8) Cobalt-precorrin 5B => Cobalt-precorrin 6. Cobalt-precorrin 5B + S-Adenosyl-L-methionine <=> Cobalt-precorrin 6 + S-Adenosyl-L-homocysteine (R07773, EC 2.1.1.195). Catalysed by cobalt-precorrin-5B (C1)-methyltransferase: FORC2_2703.
9) Cobalt-precorrin 6 => Cobalt-dihydro-precorrin 6. Cobalt-precorrin 6 + NADH + H+ <=> Cobalt-dihydro-precorrin 6 + NAD+ (R05812, EC 1.3.1.106). Catalysed by precorrin-6A/cobalt-precorrin-6A reductase: FORC2_2697.
10) Cobalt-dihydro-precorrin 6 => Cobalt-precorrin 7. Cobalt-dihydro-precorrin 6 + S-Adenosyl-L-methionine <=> Cobalt-precorrin 7 + S-Adenosyl-L-homocysteine + CO2 (R07774, EC 2.1.1.196). Catalysed by cobalt-precorrin-6B (C15)-methyltransferase: FORC2_2701.
11) Cobalt-precorrin 7 => Cobalt-precorrin 8. Cobalt-precorrin 7 + S-Adenosyl-L-methionine <=> Cobalt-precorrin 8 + S-Adenosyl-L-homocysteine (R07775, EC 2.1.1.289). Catalysed by cobalt-precorrin-7 (C5)-methyltransferase: FORC2_2702.
12) Cobalt-precorrin 8 <=> Cobyrinate (R05814, EC 5.4.99.60). Catalysed by precorrin-8X/cobalt-precorrin-8 methylmutase: FORC2_2704.
13) Cobyrinate => Cob(II)yrinate a,c diamide. Cobyrinate + 2 L-Glutamine + 2 ATP + 2 H2O <=> Cob(II)yrinate a,c diamide + 2 L-Glutamate + 2 ADP + 2 Orthophosphate (R05815, EC 6.3.5.11). Catalysed by cobyrinic acid a,c-diamide synthase: FORC2_2706.

Cobalamin biosynthesis, aerobic, uroporphyrinogen III => precorrin 2 => cobyrinate a,c-diamide (module M00925, partly present):
1) Uroporphyrinogen III => Precorrin 2. Reaction R03194 (FORC2_0226, FORC2_3339, FORC2_0156, FORC2_2729, FORC2_3915), as in step 6 of module M00846.
2) Precorrin 2 => Precorrin 3A. S-Adenosyl-L-methionine + Precorrin 2 <=> S-Adenosyl-L-homocysteine + Precorrin 3A + H+ (R03948, EC 2.1.1.130). Catalysed by precorrin-2/cobalt-factor-2 C20-methyltransferase: FORC2_2695.
3) Precorrin 3A => Precorrin 3B. Reaction R05217. No gene is listed for this step.
4) Precorrin 3B => Precorrin 4. S-Adenosyl-L-methionine + Precorrin 3B <=> S-Adenosyl-L-homocysteine + Precorrin 4 (R05180, EC 2.1.1.131). Catalysed by precorrin-3B C17-methyltransferase / cobalt-factor III methyltransferase: FORC2_2698.
5) Precorrin 4 => Precorrin 5. S-Adenosyl-L-methionine + Precorrin 4 <=> S-Adenosyl-L-homocysteine + Precorrin 5 (R05181, EC 2.1.1.133). Catalysed by precorrin-4/cobalt-precorrin-4 C11-methyltransferase: FORC2_2700.
6) Precorrin 5 => Precorrin 6X. Reaction R05219. No gene is listed for this step.
7) Precorrin 6X => Precorrin 6Y. Precorrin 6Y + NADP+ <=> Precorrin 6X + NADPH + H+ (R05150, EC 1.3.1.54). Catalysed by precorrin-6A/cobalt-precorrin-6A reductase: FORC2_2697.
8) Precorrin 6Y => Precorrin 8X. Reaction R05149. No gene is listed for this step.
9) Precorrin 8X <=> Hydrogenobyrinate (R05177, EC 5.4.99.61). Catalysed by precorrin-8X/cobalt-precorrin-8 methylmutase: FORC2_2704.
10) Hydrogenobyrinate => Hydrogenobyrinate a,c diamide. Hydrogenobyrinate + 2 L-Glutamine + 2 ATP + 2 H2O <=> Hydrogenobyrinate a,c diamide + 2 Orthophosphate + 2 L-Glutamate + 2 ADP (R05224, EC 6.3.5.9). Catalysed by cobyrinic acid a,c-diamide synthase: FORC2_2706.
11) Hydrogenobyrinate a,c diamide => Cob(II)yrinate a,c diamide. Reaction R05227. No gene is listed for this step.

Further reactions:
* Coproporphyrin III => Fe-coproporphyrin III. Fe-coproporphyrin III + 2 H+ <=> Coproporphyrin III + Fe2+ (R11329, EC 4.99.1.9). Catalysed by protoporphyrin/coproporphyrin ferrochelatase: FORC2_3050.
* Cob(I)yrinate a,c diamide => Adenosyl cobyrinate a,c diamide. Cob(I)yrinate a,c diamide + ATP <=> Adenosyl cobyrinate a,c diamide + Triphosphate (R05220, EC 2.5.1.17). Catalysed by cob(I)alamin adenosyltransferase: FORC2_0159, FORC2_1968.
* Uroporphyrinogen I => Coproporphyrinogen I. Uroporphyrinogen I <=> Coproporphyrinogen I + 4 CO2 (R04972, EC 4.1.1.37). Catalysed by uroporphyrinogen decarboxylase: FORC2_3808.
* Fe2+ => Fe3+. Oxygen + 4 Fe2+ + 4 H+ <=> 4 Fe3+ + 2 H2O (R00078, EC 1.16.3.1). Catalysed by bacterioferritin: FORC2_0268.
* Heme => Heme O. Heme + H2O + trans,trans-Farnesyl diphosphate <=> Heme O + Diphosphate (R07411, EC 2.5.1.141). Catalysed by heme o synthase: FORC2_3107.
* Cob(I)alamin => Cobamide coenzyme. ATP + Cob(I)alamin <=> Triphosphate + Cobamide coenzyme (R01492, EC 2.5.1.17). Catalysed by cob(I)alamin adenosyltransferase: FORC2_0159, FORC2_1968.
* L-Threonine => L-Threonine O-3-phosphate. L-Threonine + ATP <=> L-Threonine O-3-phosphate + ADP (R06531, EC 2.7.1.177). Catalysed by L-threonine kinase: FORC2_0155, FORC2_2731.
* L-Threonine O-3-phosphate => D-1-Aminopropan-2-ol O-phosphate. L-Threonine O-3-phosphate <=> D-1-Aminopropan-2-ol O-phosphate + CO2 (R06530, EC 4.1.1.81). Catalysed by threonine-phosphate decarboxylase: FORC2_2730.
* Cobinamide => Adenosyl cobinamide. ATP + Cobinamide <=> Triphosphate + Adenosyl cobinamide (R07268, EC 2.5.1.17). Catalysed by cob(I)alamin adenosyltransferase: FORC2_0159, FORC2_1968.

Compounds on the reference map, across all species:
L-Glutamate; Heme; Glycine; L-Threonine; Cobamide coenzyme; 5-Aminolevulinate; Bilirubin; Biliverdin; Cytochrome c; Cob(II)alamin; Siroheme; Cob(I)alamin; Porphobilinogen; Aquacob(III)alamin; Hydroxymethylbilane; Uroporphyrinogen III; Protoporphyrinogen IX; Hemoglobin; Chlorophyllide; Protoporphyrin; Precorrin 2; Uroporphyrin III; 4,5-Dioxopentanoate; Cyanocobalamin; Protochlorophyllide; L-Glutamyl-tRNA(Glu); Transferrin[Fe(II)]2; Dimethylbenzimidazole; Transferrin[Fe(III)]2; (R)-1-Aminopropan-2-ol; Coproporphyrinogen III; Aminoimidazole ribotide; Magnesium protoporphyrin; (S)-4-Amino-5-oxopentanoate; D-1-Aminopropan-2-ol O-phosphate; Magnesium protoporphyrin monomethyl ester; N1-(5-Phospho-alpha-D-ribosyl)-5,6-dimethylbenzimidazole; Chlorophyll a; Chlorophyll b; Uroporphyrinogen I; Uroporphyrin I; Coproporphyrinogen I; Coproporphyrin I; Coproporphyrin III; Precorrin 3A; Cobyrinate; Cobinamide; alpha-Ribazole; Coenzyme F430; Sirohydrochlorin; Apoferritin; Apotransferrin; Oxyhemoglobin; Myoglobin; Cytochrome a; Catalase; Peroxidase; (3Z)-Phycocyanobilin; Bilirubin beta-diglucuronide; L-Urobilinogen; I-Urobilinogen; D-Urobilinogen; L-Urobilin; Urobilin; D-Urobilin; Pheophytin a; Bacteriopheophytin; (3Z)-Phycoerythrobilin; (3Z)-Phytochromobilin; Precorrin 6Y; Precorrin 6X; Hydrogenobyrinate; Precorrin 3B; Precorrin 4; Precorrin 8X; Precorrin 5; Hydrogenobyrinate a,c diamide; Cob(II)yrinate a,c diamide; Cob(I)yrinate a,c diamide; Adenosyl cobyrinate a,c diamide; Adenosyl cobyrinate hexaamide; Adenosyl cobinamide; Adenosyl cobinamide phosphate; Adenosine-GDP-cobinamide; Bacteriochlorophyll a; Bacteriochlorophyll b; Cobalt-sirohydrochlorin; Cobalt-precorrin 4; Cobalt-precorrin 6; Cobalt-dihydro-precorrin 6; Cobalt-precorrin 8; 15,16-Dihydrobiliverdin; 13(1)-Hydroxy-magnesium-protoporphyrin IX 13-monomethyl ester; 13(1)-Oxo-magnesium-protoporphyrin IX 13-monomethyl ester; Divinylprotochlorophyllide; Divinyl chlorophyllide a; Divinylchlorophyll a; Zn-Bacteriochlorophyll a; L-Threonine O-3-phosphate; Fe2+; Fe3+; Heme A; Heme O; Cobalt-precorrin 5A; Cobalt-precorrin 5B; Cobalt-precorrin 7; 7(1)-Hydroxychlorophyllide a; Chlorophyllide b; Cobalt-factor III; Pheophorbide a; Red chlorophyll catabolite; Pyropheophorbide a; Primary fluorescent chlorophyll catabolite; 7(1)-Hydroxychlorophyll a; 3-Vinylbacteriochlorophyllide a; 3-Hydroxyethylbacteriochlorophyllide a; 3-Hydroxyethylchlorophyllide a; Bacteriochlorophyllide a; Bacteriochlorophyllide b; 8-Ethyl-12-methyl-3-vinylbacteriochlorophyllide d; Bacteriochlorophyllide d; Bacteriochlorophyllide c; Bacteriochlorophyll d; Bacteriochlorophyll c; Ferritin; 5-Oxo-delta-bilirubin; Geranylgeranyl bacteriochlorophyllide a; Fe-coproporphyrin III; 8,12-Diethyl-3-vinylbacteriochlorophyllide d; 12-Ethyl-8-propyl-3-vinylbacteriochlorophyllide d; 12-Ethyl-8-isobutyl-3-vinylbacteriochlorophyllide d; 8-Ethyl-12-methylbacteriochlorophyllide d; 8,12-Diethylbacteriochlorophyllide d; 12-Ethyl-8-propylbacteriochlorophyllide d; 12-Ethyl-8-isobutylbacteriochlorophyllide d; Geranylgeranyl bacteriochlorophyllide b; Nickel-sirohydrochlorin; Nickel-sirohydrochlorin a,c-diamide; 15,17(3)-Seco-F430-17(3)-acid; Bacteriochlorophyllide e; Biliverdin-IX-delta; Biliverdin-IX-beta; 5-Hydroxybenzimidazole; 12,18-Didecarboxysiroheme; Dihydro-heme d1; Heme d1; 5-Methoxybenzimidazole; 5-Methoxy-6-methylbenzimidazole

Modules complete in this genome:
* Heme biosynthesis, plants and bacteria, glutamate => heme (M00121)
* Cobalamin biosynthesis, cobyrinate a,c-diamide => cobalamin (M00122)
* Siroheme biosynthesis, glutamyl-tRNA => siroheme (M00846)

Related pathways:
* Purine metabolism; Alanine, aspartate and glutamate metabolism; Glycine, serine and threonine metabolism; Riboflavin metabolism
